Terpenoid backbone biosynthesis - Kroppenstedtia pulmonis
KEGG pathway kpul00900
Organism: Kroppenstedtia pulmonis (Prokaryotes > Bacteria > Bacilli > Kroppenstedtia)
Genes are placed on KEGG's reference pathway by orthology. The organism may not use every step.
Only part of this genome's gene assignments is listed here.
Class: Metabolism > Metabolism of terpenoids and polyketides

Terpenoids, also known as isoprenoids, are a large class of natural products consisting of isoprene (C5) units. There are two biosynthetic pathways, the mevalonate pathway and the non-mevalonate pathway or the MEP/DOXP pathway, for the terpenoid building blocks: isopentenyl diphosphate (IPP) and dimethylallyl diphosphate (DMAPP). The action of prenyltransferases then generates higher-order building blocks: geranyl diphosphate (GPP), farsenyl diphosphate (FPP), and geranylgeranyl diphosphate (GGPP), which are the precursors of monoterpenoids (C10), sesquiterpenoids (C15), and diterpenoids (C20), respectively. Condensation of these building blocks gives rise to the precursors of sterols (C30) and carotenoids (C40). The MEP/DOXP pathway is absent in higher animals and fungi, but in green plants the MEP/DOXP and mevalonate pathways co-exist in separate cellular compartments. The MEP/DOXP pathway, operating in the plastids, is responsible for the formation of essential oil monoterpenes and linalyl acetate, some sesquiterpenes, diterpenes, and carotenoids and phytol. The mevalonate pathway, operating in the cytosol, gives rise to triterpenes, sterols, and most sesquiterpenes.

C5 isoprenoid biosynthesis, non-mevalonate pathway (module M00096, complete in this genome)
Step 1: D-Glyceraldehyde 3-phosphate + Pyruvate <=> 1-Deoxy-D-xylulose 5-phosphate. Pyruvate + D-Glyceraldehyde 3-phosphate <=> 1-Deoxy-D-xylulose 5-phosphate + CO2 (R05636, EC 2.2.1.7). Catalysed by 1-deoxy-D-xylulose-5-phosphate synthase: GXN76_06885.
Step 2: 1-Deoxy-D-xylulose 5-phosphate => 2-C-Methyl-D-erythritol 4-phosphate. Reaction R05688.
Step 3: 2-C-Methyl-D-erythritol 4-phosphate => 4-(Cytidine 5'-diphospho)-2-C-methyl-D-erythritol. 2-C-Methyl-D-erythritol 4-phosphate + CTP <=> 4-(Cytidine 5'-diphospho)-2-C-methyl-D-erythritol + Diphosphate (R05633, EC 2.7.7.60). Catalysed by 2-C-methyl-D-erythritol 4-phosphate cytidylyltransferase: ispD (GXN76_14985).
Step 4: 4-(Cytidine 5'-diphospho)-2-C-methyl-D-erythritol => 2-Phospho-4-(cytidine 5'-diphospho)-2-C-methyl-D-erythritol. Reaction R05634.
Step 5: 2-Phospho-4-(cytidine 5'-diphospho)-2-C-methyl-D-erythritol => 2-C-Methyl-D-erythritol 2,4-cyclodiphosphate. Reaction R05637.
Step 6: 2-C-Methyl-D-erythritol 2,4-cyclodiphosphate => 1-Hydroxy-2-methyl-2-butenyl 4-diphosphate. 2-C-Methyl-D-erythritol 2,4-cyclodiphosphate + 2 Reduced ferredoxin <=> 1-Hydroxy-2-methyl-2-butenyl 4-diphosphate + H2O + 2 Oxidized ferredoxin (R08689, EC 1.17.7.1). Catalysed by (E)-4-hydroxy-3-methylbut-2-enyl-diphosphate synthase: ispG (GXN76_10385). Alternatively: 1-Hydroxy-2-methyl-2-butenyl 4-diphosphate + H2O + Oxidized flavodoxin <=> 2-C-Methyl-D-erythritol 2,4-cyclodiphosphate + Reduced flavodoxin (R10859, EC 1.17.7.3). Catalysed by (E)-4-hydroxy-3-methylbut-2-enyl-diphosphate synthase: ispG.
Step 7: 1-Hydroxy-2-methyl-2-butenyl 4-diphosphate => Isopentenyl diphosphate. Reaction R05884.
Step 8: Isopentenyl diphosphate <=> Dimethylallyl diphosphate. Reaction R01123.

Further reactions
  trans,trans-Farnesyl diphosphate => di-trans,poly-cis-Undecaprenyl diphosphate. trans,trans-Farnesyl diphosphate + 8 Isopentenyl diphosphate <=> di-trans,poly-cis-Undecaprenyl diphosphate + 8 Diphosphate (R06447, EC 2.5.1.31). Catalysed by undecaprenyl diphosphate synthase: GXN76_08830.

Modules complete in this genome
  C5 isoprenoid biosynthesis, non-mevalonate pathway (M00096)
